# Saprospira grandis str. Lewin

Carbohydrate-active enzymes of this genome, by CAZy family (locus or protein name [GenBank protein]).
Taxonomy ID: 984262
Lineage: cellular organisms; Bacteria; Pseudomonadati; FCB group; Bacteroidota/Chlorobiota group; Bacteroidota; Saprospiria; Saprospirales; Saprospiraceae; Saprospira; Saprospira grandis
Glycoside Hydrolases (GH) in 17 proteins; GlycosylTransferases (GT) in 43 proteins; Carbohydrate Esterases (CE) in 3 proteins; Carbohydrate-Binding Modules (CBM) in 5 proteins

GH3
  SGRA_1851 [AFC24585.1]
GH18
  SGRA_1325 [AFC24060.1]
  SGRA_1324 [AFC24059.1]
GH23
  SGRA_2065 (MltD) [AFC24796.1]
  SGRA_2713 [AFC25441.1]
  SGRA_2268 [AFC24997.1]
GH23+CBM50+CBM50
  SGRA_0091 [AFC22836.1]
  SGRA_2703 [AFC25431.1]
GH25
  SGRA_3085 (AcM) [AFC25813.1]
GH73
  SGRA_0737 [AFC23476.1]
  SGRA_1188 (FlgJ) [AFC23923.1]
  SGRA_1933 [AFC24664.1]
  SGRA_2082 [AFC24813.1]
  SGRA_p0051 [AFC26991.1]
GH73+CBM50
  SGRA_1665 [AFC24400.1]
  SGRA_2317 [AFC25046.1]
GH171
  SGRA_3111 [AFC25839.1]
GT2
  SGRA_0054 [AFC22799.1]
  SGRA_0563 [AFC23302.1]
  SGRA_0632 [AFC23371.1]
  SGRA_0700 [AFC23439.1]
  SGRA_0863 [AFC23599.1]
  SGRA_1124 [AFC23859.1]
  SGRA_1524 [AFC24259.1]
  SGRA_1578 [AFC24313.1]
  SGRA_2489 [AFC25217.1]
  SGRA_2777 [AFC25505.1]
  SGRA_3146 [AFC25874.1]
  SGRA_3601 [AFC26325.1]
  SGRA_3790 [AFC26506.1]
  SGRA_4055 [AFC26770.1]
  SGRA_4059 [AFC26774.1]
  SGRA_4144 [AFC26859.1]
GT4
  SGRA_0722 [AFC23461.1]
  SGRA_1135 [AFC23870.1]
  SGRA_1253 [AFC23988.1]
  SGRA_1777 [AFC24512.1]
  SGRA_2563 [AFC25291.1]
  SGRA_3657 [AFC26378.1]
  SGRA_4063 [AFC26778.1]
  SGRA_2137 [AFC24868.1]
  SGRA_4062 [AFC26777.1]
  SGRA_4143 [AFC26858.1]
  SGRA_4145 [AFC26860.1]
GT5
  SGRA_2294 (fragment) [AFC25023.1]
GT9
  SGRA_2127 [AFC24858.1]
  SGRA_3482 [AFC26206.1]
GT19
  SGRA_0704 (LpxB) [AFC23443.1]
GT28
  SGRA_0883 (MurG) [AFC23619.1]
GT30
  SGRA_4003 (KdtA) [AFC26718.1]
GT51
  SGRA_2128 (MrcA) [AFC24859.1]
  SGRA_0792 [AFC23530.1]
GT119
  SGRA_2925 (RodA) [AFC25653.1]
  SGRA_0882 (FtsW) [AFC23618.1]
GT121
  SGRA_2820 [AFC25548.1]
  SGRA_3988 [AFC26703.1]
GTnc
  SGRA_0977 (probable fragment) [AFC23713.1]
  SGRA_1047 [AFC23782.1]
  SGRA_4177 [AFC26892.1]
  SGRA_4058 [AFC26773.1]
CE4
  SGRA_1723 [AFC24458.1]
CE11
  SGRA_1640 (LpxC) [AFC24375.1]
CE14
  SGRA_1236 [AFC23971.1]
CBM50
  SGRA_0317 [AFC23056.1]